2763667.3 (emmamglass/ProbioticsAndWomensHealth): Starch and sucrose metabolism
Organism: Wansuia hejianensis
12 reactions and 22 genes.
The model file names no subsystems; reactions are grouped by the subsystem or pathway that their identifiers have in BiGG, VMH, KEGG or MetaCyc, so a group may be only a fragment of its pathway.
Identifiers like noa:BKM31_32915 are KEGG genes, often of other species, which seem to stand in for this genome's matching genes.

- H2O + D-Glucoside <=> D-Glucose + ROH in the cytosol. D-Glucoside glucohydrolase (EC 3.2.1.21), encoded by noa:BKM31_32915 or pms:KNP414_03467 or psei:GCE65_08370 or taz:TREAZ_2383 or now:GBF35_11770.
- CELB + H2O <=> 2 beta-D-Glucose in the cytosol. Cellobiose Glucohydrolase (EC 3.2.1.21), encoded by noa:BKM31_32915 or pms:KNP414_03467 or psei:GCE65_08370 or taz:TREAZ_2383 or now:GBF35_11770.
- Brachiose + H2O <=> beta-D-Glucose + ALPHA-D-GLUCOSE in the cytosol. Isomaltose 6-alpha-D-glucanohydrolase (EC 3.2.1.10), encoded by rob:CK5_14400.
- Maltose + H2O <=> 2 ALPHA-D-GLUCOSE in the cytosol. maltose glucohydrolase (EC 3.2.1.20), encoded by gwc:GWCH70_0704 or bpro:PMF13cell1_02494.
- H2O + Sucrose <=> FRUCTOSE + ALPHA-D-GLUCOSE in the cytosol. R06088 (EC 3.2.1.20, 3.2.1.26, 3.2.1.48), encoded by gwc:GWCH70_0704 or blab:EYS05_06365 or bpro:PMF13cell1_02494 or kpj:N559_3834.
- ATP + FRUCTOSE <=> ADP + H+ + 6-O-phosphonato-beta-D-fructofuranose in the cytosol. Hexokinase (EC 2.7.1.1, 2.7.1.4), encoded by cthm:CFE_0367 or olo:ADJ70_07440.
- Sucrose + Protein N-pros-phosphohistidine <=> 6-Phosphosucrose + Protein histidine in the cytosol. R06212 (EC 2.7.1.69), encoded by bfi:CIY_20140.
- H2O + 6-Phosphosucrose <=> D-glucose-6-phosphate + D-Fructose in the cytosol. Beta-Fructofuranosidase (EC 3.2.1.26), encoded by blab:EYS05_06365 or kpj:N559_3834.
- Glucose-1-phosphate + ATP => ADPglucose + PPi in the cytosol. Adenosine Diphosphate Glucose Pyrophosphorylase (EC 2.7.7.27), encoded by blab:EYS05_03775 or bpro:PMF13cell1_00047.
- Amylose + Glucose-1-phosphate <=> Starch + Phosphate in the cytosol. 1,4-alpha-D-Glucan:orthophosphate alpha-D-glucosyltransferase (EC 2.4.1.1), encoded by blau:DQQ01_15075 or let:O77CONTIG1_04657 or bhan:CGC63_00860 or blau:DQQ01_15445.
- beta-D-Glucose 1-phosphate <=> beta-D-Glucose 6-phosphate in the cytosol. beta-D-Glucose 1-phosphate 1,6-phosphomutase (EC 5.4.2.6), encoded by aarg:Aargi30884_05980 or ega:AL523_01435.
- CTP + Glucose-1-phosphate <=> CDP-glucose + PPi in the cytosol. Ctp:Alpha-D-Glucose-1-Phosphate Cytidylyltransferase (EC 2.7.7.33), encoded by csr:Cspa_c54150.

Genes: noa:BKM31_32915, pms:KNP414_03467, psei:GCE65_08370, taz:TREAZ_2383, now:GBF35_11770, bfi:CIY_20140, gwc:GWCH70_0704, bpro:PMF13cell1_02494, blab:EYS05_06365, kpj:N559_3834, blab:EYS05_03775, bpro:PMF13cell1_00047, blau:DQQ01_15075, let:O77CONTIG1_04657, bhan:CGC63_00860, blau:DQQ01_15445, rob:CK5_14400, cthm:CFE_0367, olo:ADJ70_07440, aarg:Aargi30884_05980, ega:AL523_01435, csr:Cspa_c54150